Folate biosynthesis in Roseibium aggregatum RMAR6-6

Genome GCF_001999245.1 (Alphaproteobacteria); 5 of 9 orthologous groups present.

- PhoA, Alkaline phosphatase (COG1785; EC 3.1.3.1): B0E33_RS16855 (WP_077291821.1, 500 aa)
- FolB, Dihydroneopterin aldolase (COG1539; EC 4.1.2.25): B0E33_RS15415 (WP_077291683.1, 132 aa)
- FolP, Dihydropteroate synthase (COG0294; EC 2.5.1.15): B0E33_RS14105 (WP_167579642.1, 278 aa)
- FolC, Folylpolyglutamate synthase/Dihydrofolate synthase (COG0285; EC 6.3.2.12;EC 6.3.2.17): B0E33_RS12155 (WP_077291355.1, 438 aa)
- FolA, Dihydrofolate reductase (COG0262; EC 1.5.1.3): B0E33_RS21325 (WP_077292365.1, 172 aa)
Not found in this genome: FolE (COG0302), FolE2 (COG1469), NIF3 (COG0327), FolK (COG0801)
